Histidine biosynthesis in Roseiflexus RS-1

Genome GCF_000016665.1 (Chloroflexota); 11 of 11 orthologous groups present.

- PrsA, Phosphoribosylpyrophosphate synthetase (COG0462; EC 2.7.6.1): ROSERS_RS04990 (WP_011955727.1, 315 aa), ROSERS_RS22620 (WP_011959064.1, 312 aa), ROSERS_RS23310 (WP_011959205.1, 327 aa)
  D-ribose 5-phosphate + ATP = 5-phospho-alpha-D-ribose 1-diphosphate + AMP + H(+)
- HisG, ATP phosphoribosyltransferase (COG0040; EC 2.4.2.17): ROSERS_RS16360 (WP_041335592.1, 339 aa)
  1-(5-phospho-beta-D-ribosyl)-ATP + diphosphate = 5-phospho-alpha-D-ribose 1-diphosphate + ATP
- HisI2, Phosphoribosyl-ATP pyrophosphohydrolase (COG0140; EC 3.6.1.31): ROSERS_RS01065 (WP_011955002.1, 208 aa)
  1-(5-phospho-beta-D-ribosyl)-ATP + H2O = 1-(5-phospho-beta-D-ribosyl)-5'-AMP + diphosphate + H(+)
- HisI1, Phosphoribosyl-AMP cyclohydrolase (COG0139; EC 3.5.4.19): ROSERS_RS01065 (WP_011955002.1, 208 aa)
  1-(5-phospho-beta-D-ribosyl)-5'-AMP + H2O = 1-(5-phospho-beta-D-ribosyl)-5-[(5-phospho-beta-D-ribosylamino)methylideneamino]imidazole-4-carboxamide
- HisA, Phosphoribosylformimino-5-aminoimidazole carboxamide ribonucleotide (ProFAR) isomerase (COG0106; EC 5.3.1.16): ROSERS_RS16420 (WP_011957897.1, 237 aa)
  1-(5-phospho-beta-D-ribosyl)-5-[(5-phospho-beta-D-ribosylamino)methylideneamino]imidazole-4-carboxamide = 5-[(5-phospho-1-deoxy-D-ribulos-1-ylimino)methylamino]-1-(5-phospho-beta-D-ribosyl)imidazole-4-carboxamide
- HisF, Imidazole glycerol-phosphate, synthase subunit (COG0107; EC 4.3.2.10): ROSERS_RS16430 (WP_011957899.1, 258 aa)
  5-[(5-phospho-1-deoxy-D-ribulos-1-ylimino)methylamino]-1-(5-phospho-beta-D-ribosyl)imidazole-4-carboxamide + L-glutamine = D-erythro-1-(imidazol-4-yl)glycerol 3-phosphate + 5-amino-1-(5-phospho-beta-D-ribosyl)imidazole-4-carboxamide + L-glutamate + H(+)
- HisH, Imidazole glycerol-phosphate synthase, glutamine amidotransferase subunit (COG0118; EC 4.3.2.10): ROSERS_RS16415 (WP_011957896.1, 207 aa)
  5-[(5-phospho-1-deoxy-D-ribulos-1-ylimino)methylamino]-1-(5-phospho-beta-D-ribosyl)imidazole-4-carboxamide + L-glutamine = D-erythro-1-(imidazol-4-yl)glycerol 3-phosphate + 5-amino-1-(5-phospho-beta-D-ribosyl)imidazole-4-carboxamide + L-glutamate + H(+)
- HisB2, Imidazole glycerol-phosphate dehydratase (COG0131; EC 4.2.1.19): ROSERS_RS05770 (WP_011955880.1, 199 aa)
  D-erythro-1-(imidazol-4-yl)glycerol 3-phosphate = 3-(imidazol-4-yl)-2-oxopropyl phosphate + H2O
- HisB1/GmhB, Histidinol phosphatase, HAD superfamily (COG0241; EC 3.1.3.15): ROSERS_RS21760 (WP_011958898.1, 207 aa)
  L-histidinol phosphate + H2O = L-histidinol + phosphate
- HIS2, Histidinol phosphatase, PHP family (COG1387; EC 3.1.3.15): ROSERS_RS00375 (WP_011954877.1, 580 aa)
  L-histidinol phosphate + H2O = L-histidinol + phosphate
- HisD, Histidinol dehydrogenase (COG0141; EC 1.1.1.23): ROSERS_RS16355 (WP_011957884.1, 443 aa)
  L-histidinol + 2 NAD(+) + H2O = L-histidine + 2 NADH + 3 H(+)
